Pathway: Fatty acid biosynthesis - Planococcus halocryophilus
KEGG pathway phc00061
Organism: Planococcus halocryophilus (Prokaryotes > Bacteria > Bacilli > Planococcus)
Projected from a reference pathway through KEGG orthologs, so not all of it need apply to this organism.
Class: Metabolism > Lipid metabolism

Fatty acid biosynthesis, elongation (module M00083, complete in this genome)
(1) Acetyl-[acyl-carrier protein] + Malonyl-[acyl-carrier protein] => Acetoacetyl-[acp]. Acetyl-[acyl-carrier protein] + Malonyl-[acyl-carrier protein] <=> Acetoacetyl-[acp] + CO2 + Acyl-carrier protein (R04355, EC 2.3.1.179). Catalysed by 3-oxoacyl-[acyl-carrier-protein] synthase II: BBI08_07820.
(2) Acetoacetyl-[acp] <=> (3R)-3-Hydroxybutanoyl-[acyl-carrier protein]. (3R)-3-Hydroxybutanoyl-[acyl-carrier protein] + NADP+ <=> Acetoacetyl-[acp] + NADPH + H+ (R04533, EC 1.1.1.100). Catalysed by 3-oxoacyl-[acyl-carrier protein] reductase: BBI08_06550, BBI08_06835, BBI08_14475, BBI08_16740.
(3) (3R)-3-Hydroxybutanoyl-[acyl-carrier protein] <=> But-2-enoyl-[acyl-carrier protein]. (3R)-3-Hydroxybutanoyl-[acyl-carrier protein] <=> But-2-enoyl-[acyl-carrier protein] + H2O (R04428, EC 4.2.1.59). Catalysed by 3-hydroxyacyl-[acyl-carrier-protein] dehydratase: BBI08_09165.
(4) But-2-enoyl-[acyl-carrier protein] <=> Butyryl-[acp]. Butyryl-[acp] + NAD+ <=> But-2-enoyl-[acyl-carrier protein] + NADH + H+ (R04429, EC 1.3.1.9). Catalysed by enoyl-[acyl-carrier protein] reductase I: BBI08_07685. Alternatively: Butyryl-[acp] + NADP+ <=> But-2-enoyl-[acyl-carrier protein] + NADPH + H+ (R04430, EC 1.3.1.10, 1.3.1.104). Catalysed by enoyl-[acyl-carrier protein] reductase I: BBI08_07685; enoyl-[acyl-carrier protein] reductase III: BBI08_00375.
(5) Butyryl-[acp] + Malonyl-[acyl-carrier protein] => 3-Oxohexanoyl-[acp]. Butyryl-[acp] + Malonyl-[acyl-carrier protein] <=> 3-Oxohexanoyl-[acp] + CO2 + Acyl-carrier protein (R04952, EC 2.3.1.179). Catalysed by 3-oxoacyl-[acyl-carrier-protein] synthase II: BBI08_07820.
(6) 3-Oxohexanoyl-[acp] <=> (3R)-3-Hydroxyhexanoyl-[acyl-carrier protein]. (3R)-3-Hydroxyhexanoyl-[acyl-carrier protein] + NADP+ <=> 3-Oxohexanoyl-[acp] + NADPH + H+ (R04953, EC 1.1.1.100). Catalysed by 3-oxoacyl-[acyl-carrier protein] reductase: BBI08_06550, BBI08_06835, BBI08_14475, BBI08_16740.
(7) (3R)-3-Hydroxyhexanoyl-[acyl-carrier protein] <=> trans-Hex-2-enoyl-[acp]. (3R)-3-Hydroxyhexanoyl-[acyl-carrier protein] <=> trans-Hex-2-enoyl-[acp] + H2O (R04954, EC 4.2.1.59). Catalysed by 3-hydroxyacyl-[acyl-carrier-protein] dehydratase: BBI08_09165.
(8) trans-Hex-2-enoyl-[acp] <=> Hexanoyl-[acp]. Hexanoyl-[acp] + NAD+ <=> trans-Hex-2-enoyl-[acp] + NADH + H+ (R04955, EC 1.3.1.9). Catalysed by enoyl-[acyl-carrier protein] reductase I: BBI08_07685. Alternatively: Hexanoyl-[acp] + NADP+ <=> trans-Hex-2-enoyl-[acp] + NADPH + H+ (R04956, EC 1.3.1.10, 1.3.1.104). Catalysed by enoyl-[acyl-carrier protein] reductase I: BBI08_07685; enoyl-[acyl-carrier protein] reductase III: BBI08_00375.
(9) Hexanoyl-[acp] + Malonyl-[acyl-carrier protein] => 3-Oxooctanoyl-[acp]. Hexanoyl-[acp] + Malonyl-[acyl-carrier protein] <=> 3-Oxooctanoyl-[acp] + CO2 + Acyl-carrier protein (R04957, EC 2.3.1.179). Catalysed by 3-oxoacyl-[acyl-carrier-protein] synthase II: BBI08_07820.
(10) 3-Oxooctanoyl-[acp] <=> (3R)-3-Hydroxyoctanoyl-[acyl-carrier protein]. (3R)-3-Hydroxyoctanoyl-[acyl-carrier protein] + NADP+ <=> 3-Oxooctanoyl-[acp] + NADPH + H+ (R04536, EC 1.1.1.100). Catalysed by 3-oxoacyl-[acyl-carrier protein] reductase: BBI08_06550, BBI08_06835, BBI08_14475, BBI08_16740.
(11) (3R)-3-Hydroxyoctanoyl-[acyl-carrier protein] <=> trans-Oct-2-enoyl-[acp]. (3R)-3-Hydroxyoctanoyl-[acyl-carrier protein] <=> trans-Oct-2-enoyl-[acp] + H2O (R04537, EC 4.2.1.59). Catalysed by 3-hydroxyacyl-[acyl-carrier-protein] dehydratase: BBI08_09165.
(12) trans-Oct-2-enoyl-[acp] <=> Octanoyl-[acp]. Octanoyl-[acp] + NAD+ <=> trans-Oct-2-enoyl-[acp] + NADH + H+ (R04958, EC 1.3.1.9). Catalysed by enoyl-[acyl-carrier protein] reductase I: BBI08_07685. Alternatively: Octanoyl-[acp] + NADP+ <=> trans-Oct-2-enoyl-[acp] + NADPH + H+ (R04959, EC 1.3.1.10, 1.3.1.104). Catalysed by enoyl-[acyl-carrier protein] reductase I: BBI08_07685; enoyl-[acyl-carrier protein] reductase III: BBI08_00375.
(13) Octanoyl-[acp] + Malonyl-[acyl-carrier protein] => 3-Oxodecanoyl-[acp]. Octanoyl-[acp] + Malonyl-[acyl-carrier protein] <=> 3-Oxodecanoyl-[acp] + CO2 + Acyl-carrier protein (R04960, EC 2.3.1.179). Catalysed by 3-oxoacyl-[acyl-carrier-protein] synthase II: BBI08_07820.
(14) 3-Oxodecanoyl-[acp] <=> (3R)-3-Hydroxydecanoyl-[acyl-carrier protein]. (3R)-3-Hydroxydecanoyl-[acyl-carrier protein] + NADP+ <=> 3-Oxodecanoyl-[acp] + NADPH (R04534, EC 1.1.1.100). Catalysed by 3-oxoacyl-[acyl-carrier protein] reductase: BBI08_06550, BBI08_06835, BBI08_14475, BBI08_16740.
(15) (3R)-3-Hydroxydecanoyl-[acyl-carrier protein] <=> trans-Dec-2-enoyl-[acp]. (3R)-3-Hydroxydecanoyl-[acyl-carrier protein] <=> trans-Dec-2-enoyl-[acp] + H2O (R04535, EC 4.2.1.59). Catalysed by 3-hydroxyacyl-[acyl-carrier-protein] dehydratase: BBI08_09165.
(16) trans-Dec-2-enoyl-[acp] <=> Decanoyl-[acp]. Decanoyl-[acp] + NAD+ <=> trans-Dec-2-enoyl-[acp] + NADH + H+ (R04961, EC 1.3.1.9). Catalysed by enoyl-[acyl-carrier protein] reductase I: BBI08_07685. Alternatively: Decanoyl-[acp] + NADP+ <=> trans-Dec-2-enoyl-[acp] + NADPH + H+ (R04962, EC 1.3.1.10, 1.3.1.104). Catalysed by enoyl-[acyl-carrier protein] reductase I: BBI08_07685; enoyl-[acyl-carrier protein] reductase III: BBI08_00375.
(17) Decanoyl-[acp] + Malonyl-[acyl-carrier protein] => 3-Oxododecanoyl-[acp]. Decanoyl-[acp] + Malonyl-[acyl-carrier protein] <=> 3-Oxododecanoyl-[acp] + CO2 + Acyl-carrier protein (R04963, EC 2.3.1.179). Catalysed by 3-oxoacyl-[acyl-carrier-protein] synthase II: BBI08_07820.
(18) 3-Oxododecanoyl-[acp] <=> (3R)-3-Hydroxydodecanoyl-[acyl-carrier protein]. (3R)-3-Hydroxydodecanoyl-[acyl-carrier protein] + NADP+ <=> 3-Oxododecanoyl-[acp] + NADPH + H+ (R04964, EC 1.1.1.100). Catalysed by 3-oxoacyl-[acyl-carrier protein] reductase: BBI08_06550, BBI08_06835, BBI08_14475, BBI08_16740.
(19) (3R)-3-Hydroxydodecanoyl-[acyl-carrier protein] <=> trans-Dodec-2-enoyl-[acp]. (3R)-3-Hydroxydodecanoyl-[acyl-carrier protein] <=> trans-Dodec-2-enoyl-[acp] + H2O (R04965, EC 4.2.1.59). Catalysed by 3-hydroxyacyl-[acyl-carrier-protein] dehydratase: BBI08_09165.
(20) trans-Dodec-2-enoyl-[acp] <=> Dodecanoyl-[acyl-carrier protein]. Dodecanoyl-[acyl-carrier protein] + NAD+ <=> trans-Dodec-2-enoyl-[acp] + NADH + H+ (R04724, EC 1.3.1.9). Catalysed by enoyl-[acyl-carrier protein] reductase I: BBI08_07685. Alternatively: Dodecanoyl-[acyl-carrier protein] + NADP+ <=> trans-Dodec-2-enoyl-[acp] + NADPH + H+ (R04725, EC 1.3.1.10, 1.3.1.104). Catalysed by enoyl-[acyl-carrier protein] reductase I: BBI08_07685; enoyl-[acyl-carrier protein] reductase III: BBI08_00375.
(21) Dodecanoyl-[acyl-carrier protein] + Malonyl-[acyl-carrier protein] => 3-Oxotetradecanoyl-[acp]. Dodecanoyl-[acyl-carrier protein] + Malonyl-[acyl-carrier protein] <=> 3-Oxotetradecanoyl-[acp] + CO2 + Acyl-carrier protein (R04726, EC 2.3.1.179). Catalysed by 3-oxoacyl-[acyl-carrier-protein] synthase II: BBI08_07820.
(22) 3-Oxotetradecanoyl-[acp] <=> (3R)-3-Hydroxytetradecanoyl-[acyl-carrier protein]. (3R)-3-Hydroxytetradecanoyl-[acyl-carrier protein] + NADP+ <=> 3-Oxotetradecanoyl-[acp] + NADPH + H+ (R04566, EC 1.1.1.100). Catalysed by 3-oxoacyl-[acyl-carrier protein] reductase: BBI08_06550, BBI08_06835, BBI08_14475, BBI08_16740.
(23) (3R)-3-Hydroxytetradecanoyl-[acyl-carrier protein] <=> trans-Tetradec-2-enoyl-[acp]. (3R)-3-Hydroxytetradecanoyl-[acyl-carrier protein] <=> trans-Tetradec-2-enoyl-[acp] + H2O (R04568, EC 4.2.1.59). Catalysed by 3-hydroxyacyl-[acyl-carrier-protein] dehydratase: BBI08_09165.
(24) trans-Tetradec-2-enoyl-[acp] <=> Tetradecanoyl-[acp]. Tetradecanoyl-[acp] + NAD+ <=> trans-Tetradec-2-enoyl-[acp] + NADH + H+ (R04966, EC 1.3.1.9). Catalysed by enoyl-[acyl-carrier protein] reductase I: BBI08_07685. Alternatively: Tetradecanoyl-[acp] + NADP+ <=> trans-Tetradec-2-enoyl-[acp] + NADPH + H+ (R04967, EC 1.3.1.10, 1.3.1.104). Catalysed by enoyl-[acyl-carrier protein] reductase I: BBI08_07685; enoyl-[acyl-carrier protein] reductase III: BBI08_00375.
(25) Tetradecanoyl-[acp] + Malonyl-[acyl-carrier protein] => 3-Oxohexadecanoyl-[acp]. Tetradecanoyl-[acp] + Malonyl-[acyl-carrier protein] <=> 3-Oxohexadecanoyl-[acp] + CO2 + Acyl-carrier protein (R04968, EC 2.3.1.179). Catalysed by 3-oxoacyl-[acyl-carrier-protein] synthase II: BBI08_07820.
(26) 3-Oxohexadecanoyl-[acp] <=> (3R)-3-Hydroxypalmitoyl-[acyl-carrier protein]. (3R)-3-Hydroxypalmitoyl-[acyl-carrier protein] + NADP+ <=> 3-Oxohexadecanoyl-[acp] + NADPH + H+ (R04543, EC 1.1.1.100). Catalysed by 3-oxoacyl-[acyl-carrier protein] reductase: BBI08_06550, BBI08_06835, BBI08_14475, BBI08_16740.
(27) (3R)-3-Hydroxypalmitoyl-[acyl-carrier protein] <=> trans-Hexadec-2-enoyl-[acp]. (3R)-3-Hydroxypalmitoyl-[acyl-carrier protein] <=> trans-Hexadec-2-enoyl-[acp] + H2O (R04544, EC 4.2.1.59). Catalysed by 3-hydroxyacyl-[acyl-carrier-protein] dehydratase: BBI08_09165.
(28) trans-Hexadec-2-enoyl-[acp] <=> Hexadecanoyl-[acp]. Hexadecanoyl-[acp] + NAD+ <=> trans-Hexadec-2-enoyl-[acp] + NADH + H+ (R04969, EC 1.3.1.9). Catalysed by enoyl-[acyl-carrier protein] reductase I: BBI08_07685. Alternatively: Hexadecanoyl-[acp] + NADP+ <=> trans-Hexadec-2-enoyl-[acp] + NADPH + H+ (R04970, EC 1.3.1.10, 1.3.1.104). Catalysed by enoyl-[acyl-carrier protein] reductase I: BBI08_07685; enoyl-[acyl-carrier protein] reductase III: BBI08_00375.

Fatty acid biosynthesis, initiation (module M00082, complete in this genome)
(1) Acetyl-CoA <=> Malonyl-CoA. ATP + Acetyl-CoA + HCO3- <=> ADP + Orthophosphate + Malonyl-CoA (R00742, EC 6.4.1.2). Catalysed by acetyl-CoA carboxylase, biotin carboxylase subunit: BBI08_03405, BBI08_07165; acetyl-CoA carboxylase carboxyl transferase subunit alpha: BBI08_02245; acetyl-CoA carboxylase carboxyl transferase subunit beta: BBI08_02240; acetyl-CoA carboxylase biotin carboxyl carrier protein: BBI08_03400, BBI08_07160.
(2) Malonyl-CoA => Malonyl-[acyl-carrier protein]. Malonyl-CoA + Acyl-carrier protein <=> CoA + Malonyl-[acyl-carrier protein] (R01626, EC 2.3.1.39). Catalysed by [acyl-carrier-protein] S-malonyltransferase: BBI08_06840.
(3) From the substrate of step 1: Acetyl-CoA => Acetyl-[acyl-carrier protein]. Reaction R01624. No gene is listed for this step.
(4) Acetyl-[acyl-carrier protein] + Malonyl-[acyl-carrier protein] => Acetoacetyl-[acp]. Reaction R04355 (BBI08_07820), as in step 1 of module M00083.
- Alternative to steps 3-4: Acetyl-CoA + Malonyl-[acyl-carrier protein] => Acetoacetyl-[acp]. Acetyl-CoA + Malonyl-[acyl-carrier protein] <=> Acetoacetyl-[acp] + CoA + CO2 (R10707, EC 2.3.1.180). Catalysed by 3-oxoacyl-[acyl-carrier-protein] synthase III: BBI08_04645, BBI08_07825.

Further reactions
- Hexadecanoic acid => Palmitoyl-CoA. ATP + Hexadecanoic acid + CoA <=> AMP + Palmitoyl-CoA + Diphosphate (R01280, EC 6.2.1.3). Catalysed by long-chain-fatty-acid---CoA ligase: BBI08_00885, BBI08_02470, BBI08_04190.
- Acyl-[acyl-carrier protein] + Malonyl-[acyl-carrier protein] => 3-Oxoacyl-[acyl-carrier protein]. Acyl-[acyl-carrier protein] + Malonyl-[acyl-carrier protein] <=> 3-Oxoacyl-[acyl-carrier protein] + CO2 + Acyl-carrier protein (R02768, EC 2.3.1.179). Catalysed by 3-oxoacyl-[acyl-carrier-protein] synthase II: BBI08_07820.
- 3-Oxoacyl-[acyl-carrier protein] <=> (3R)-3-Hydroxyacyl-[acyl-carrier protein]. (3R)-3-Hydroxyacyl-[acyl-carrier protein] + NADP+ <=> 3-Oxoacyl-[acyl-carrier protein] + NADPH + H+ (R02767, EC 1.1.1.100). Catalysed by 3-oxoacyl-[acyl-carrier protein] reductase: BBI08_06550, BBI08_06835, BBI08_14475, BBI08_16740.
- (3R)-3-Hydroxyacyl-[acyl-carrier protein] <=> trans-2,3-Dehydroacyl-[acyl-carrier protein]. (3R)-3-Hydroxyacyl-[acyl-carrier protein] <=> trans-2,3-Dehydroacyl-[acyl-carrier protein] + H2O (R10208, EC 4.2.1.59). Catalysed by 3-hydroxyacyl-[acyl-carrier-protein] dehydratase: BBI08_09165.
- trans-2,3-Dehydroacyl-[acyl-carrier protein] <=> Acyl-[acyl-carrier protein]. Acyl-[acyl-carrier protein] + NAD+ <=> trans-2,3-Dehydroacyl-[acyl-carrier protein] + NADH + H+ (R01403, EC 1.3.1.9). Catalysed by enoyl-[acyl-carrier protein] reductase I: BBI08_07685.
- trans-2,3-Dehydroacyl-[acyl-carrier protein] <=> Acyl-[acyl-carrier protein]. Acyl-[acyl-carrier protein] + NADP+ <=> trans-2,3-Dehydroacyl-[acyl-carrier protein] + NADPH + H+ (R01404, EC 1.3.1.10, 1.3.1.104). Catalysed by enoyl-[acyl-carrier protein] reductase I: BBI08_07685; enoyl-[acyl-carrier protein] reductase III: BBI08_00375.
- Hexadecanoyl-[acp] + Malonyl-[acyl-carrier protein] => 3-Oxostearoyl-[acp]. Hexadecanoyl-[acp] + Malonyl-[acyl-carrier protein] <=> 3-Oxostearoyl-[acp] + Acyl-carrier protein + CO2 (R07762, EC 2.3.1.179). Catalysed by 3-oxoacyl-[acyl-carrier-protein] synthase II: BBI08_07820.
- 3-Oxostearoyl-[acp] <=> (3R)-3-Hydroxyoctadecanoyl-[acyl-carrier protein]. 3-Oxostearoyl-[acp] + NADPH + H+ <=> (3R)-3-Hydroxyoctadecanoyl-[acyl-carrier protein] + NADP+ (R07763, EC 1.1.1.100). Catalysed by 3-oxoacyl-[acyl-carrier protein] reductase: BBI08_06550, BBI08_06835, BBI08_14475, BBI08_16740.
- (3R)-3-Hydroxyoctadecanoyl-[acyl-carrier protein] <=> (2E)-Octadecenoyl-[acp]. (3R)-3-Hydroxyoctadecanoyl-[acyl-carrier protein] <=> (2E)-Octadecenoyl-[acp] + H2O (R07764, EC 2.3.1.-, 4.2.1.-). Catalysed by 3-hydroxyacyl-[acyl-carrier-protein] dehydratase: BBI08_09165.
- (2E)-Octadecenoyl-[acp] <=> Octadecanoyl-[acyl-carrier protein]. (2E)-Octadecenoyl-[acp] + NADH + H+ <=> Octadecanoyl-[acyl-carrier protein] + NAD+ (R07765, EC 1.3.1.9). Catalysed by enoyl-[acyl-carrier protein] reductase I: BBI08_07685.
- Long-chain fatty acid => Long-chain acyl-CoA. ATP + Long-chain fatty acid + CoA <=> AMP + Diphosphate + Long-chain acyl-CoA (R00390, EC 6.2.1.3). Catalysed by long-chain-fatty-acid---CoA ligase: BBI08_00885, BBI08_02470, BBI08_04190.

Other genes on the map
- BBI08_06830: acyl carrier protein [K02078]

Compounds on the reference map, across all species
Acetyl-CoA; Malonyl-CoA; Palmitoyl-CoA; Acyl-[acyl-carrier protein]; Acyl-carrier protein; Hexadecanoic acid; Malonate; Long-chain fatty acid; 3-Oxoacyl-[acyl-carrier protein]; trans-2,3-Dehydroacyl-[acyl-carrier protein]; (9Z)-Octadecenoic acid; Oleoyl-[acyl-carrier protein]; Malonyl-[acyl-carrier protein]; (3R)-3-Hydroxyacyl-[acyl-carrier protein]; Octadecanoic acid; Decanoic acid; Dodecanoic acid; Long-chain acyl-CoA; Acetyl-[acyl-carrier protein]; Octadecanoyl-[acyl-carrier protein]; cis-Dec-3-enoyl-[acp]; But-2-enoyl-[acyl-carrier protein]; (3R)-3-Hydroxybutanoyl-[acyl-carrier protein]; (3R)-3-Hydroxydecanoyl-[acyl-carrier protein]; (3R)-3-Hydroxyoctanoyl-[acyl-carrier protein]; (3R)-3-Hydroxypalmitoyl-[acyl-carrier protein]; (3R)-3-Hydroxytetradecanoyl-[acyl-carrier protein]; Dodecanoyl-[acyl-carrier protein]; Acetoacetyl-[acp]; Butyryl-[acp]; 3-Oxohexanoyl-[acp]; (3R)-3-Hydroxyhexanoyl-[acyl-carrier protein]; trans-Hex-2-enoyl-[acp]; Hexanoyl-[acp]; 3-Oxooctanoyl-[acp]; trans-Oct-2-enoyl-[acp]; Octanoyl-[acp]; 3-Oxodecanoyl-[acp]; trans-Dec-2-enoyl-[acp]; Decanoyl-[acp]; 3-Oxododecanoyl-[acp]; (3R)-3-Hydroxydodecanoyl-[acyl-carrier protein]; trans-Dodec-2-enoyl-[acp]; 3-Oxotetradecanoyl-[acp]; trans-Tetradec-2-enoyl-[acp]; Tetradecanoyl-[acp]; 3-Oxohexadecanoyl-[acp]; trans-Hexadec-2-enoyl-[acp]; Hexadecanoyl-[acp]; Octanoic acid; Tetradecanoic acid; (9Z)-Hexadecenoic acid; 3-Oxostearoyl-[acp]; (3R)-3-Hydroxyoctadecanoyl-[acyl-carrier protein]; (2E)-Octadecenoyl-[acp]; Hexadecenoyl-[acyl-carrier protein]; Long-chain acyl-[acyl-carrier protein]; n-7 Unsaturated acyl-[acyl-carrier protein]

Modules complete in this genome
- beta-Oxidation, acyl-CoA synthesis (M00086)
- Fatty acid biosynthesis, initiation (M00082)
- Fatty acid biosynthesis, elongation (M00083)

Related pathways
- Citrate cycle (TCA cycle); Fatty acid degradation; Mycolic acid biosynthesis; beta-Alanine metabolism; Glycerolipid metabolism; Glycerophospholipid metabolism; Pyruvate metabolism; Lipoic acid metabolism
